A KEGG organism pathway
Organism: Lacticaseibacillus rhamnosus GG (Prokaryotes > Bacteria > Bacilli > Lacticaseibacillus)
Derived from the reference map by orthology, which does not show that the pathway is active here.

Genes:
* LRHM_2419: transcription-repair coupling factor [K03723; EC 5.6.2.4]
* LRHM_0881: excinuclease ABC subunit
* LRHM_2525: excinuclease ATPase subunit [K03701]
* LRHM_0880: excinuclease ABC subunit [K03702]
* LRHM_1302: excinuclease ABC subunit [K03703]

The pathway described above: Nucleotide excision repair - Lacticaseibacillus rhamnosus GG
KEGG pathway lrg03420
Class: Genetic Information Processing > Replication and repair
